Ureide biosynthesis

Organism: Panicum hallii var. hallii ("HAL2")
Source: Plant Reactome R-PHH-1119407; GO: ureide biosynthetic process (GO:0010137)

Inferred computationally, by protein orthology, from the curated rice pathway; names of forms and residue numbers follow that pathway's proteins.

Part of: Nucleotide metabolism

Steps, following the curated links (steps without a link are placed after those that make their inputs):

Step 1: Xanthine dehydrogenase
Reaction: H2O + NAD+ [cytosol] + xanthine [cytosol] -> H+ [cytosol] + NADH [cytosol] + urate [cytosol]
Catalyst: GQ55_9G428600 [cytosol], xanthine dehydrogenase activity (EC 1.17.1.4)
Where:
  xanthine = 9H-xanthine
  urate = 7,9-dihydro-1H-purine-2,6,8(3H)-trione
Followed by: step 2

Step 2: Urate oxidase
Reaction: H2O + O2 + urate [peroxisomal matrix] -> 5-hydroxyisouric acid [peroxisomal matrix] + H2O2 [peroxisomal matrix]
Catalyst: GQ55_5G080300 [peroxisomal matrix], urate oxidase activity (EC 1.7.3.3)
Followed by: step 3

Step 3: Hydroxyisourate hydrolase
Reaction: H2O + 5-hydroxyisouric acid [peroxisomal matrix] -> 5-hydroxy-2-oxo-4-ureido-2,5-dihydro-1H imidazole-5-carboxylate [peroxisomal matrix]
Catalyst: GQ55_9G454300 [peroxisomal matrix], hydroxyisourate hydrolase activity (EC 3.5.2.17)

Step 4: IMP dehydrogenase
Reaction: H2O + NAD+ [plastid stroma] + IMP [plastid stroma] -> NADH [plastid stroma] + XMP [plastid stroma]
Catalyst: CBS domain containing protein [plastid], IMP dehydrogenase activity (EC 1.1.1.205)
Where:
  XMP = 5'-xanthylate(2-)
  CBS domain containing protein = any of GQ55_5G010000, GQ55_3G042200, GQ55_8G042700

Step 5: IMP dehydrogenase
Reaction: H2O + NAD+ [peroxisomal matrix] + IMP [peroxisomal matrix] -> NADH [peroxisomal matrix] + XMP [peroxisomal matrix]
Catalyst: GQ55_9G063300 [peroxisomal matrix], IMP dehydrogenase activity (EC 1.1.1.205)

Genes (7): GQ55_3G042200, GQ55_5G010000, GQ55_5G080300, GQ55_8G042700, GQ55_9G063300, GQ55_9G428600, GQ55_9G454300